Solute transport > carrier-mediated transport > BART superfamily > AEC family > auxin transporter (PILS)
Beta vulgaris subsp. vulgaris, MapMan bin assignment (MapMan store resource 534)

Identifier: 24.2.5.2.2
Parent bin: Solute transport > carrier-mediated transport > BART superfamily > AEC family

Genes assigned to this bin (11):
bv2_027460_kaij bv2_040480_iizg bv4_078140_jkzt bv6_130120_uxpp bv6_130130_csik bv6_134290_hykx bv6_135980_ejfm bv6_139620_ihgx bv6_139630_dixp bv6_142780_eqgx bv7_156570_pszn
